A pathway in Danio rerio.

How the pathway is wired (the order is not curated; it follows the arrows of the diagram):
1. nfe2l2a:keap1b complex is converted to nfe2l2a {P, P at Ser40}:keap1b complex (catalysed by (ephb2a, mapk8a, aimp2, prkcaa))
2. nfe2l2a {P, P at Ser40}:keap1b complex is converted to keap1b
3. nfe2l2a {P, P at Ser40}:keap1b complex + (Curcumin, Caffeic acid phenethyl ester, Sulforaphane) leads to nfe2l2a {P, P at Ser40}
4. nfe2l2a {P, P at Ser40} leads to nfe2l2a {P, P at Ser40} (stimulated by 6-HITC; dashed line)
5. pik3ca leads to cebpb
6. cebpb leads to cebpb (dashed line)
7. (cebpb, mafa, nfe2l2a {P, P at Ser40}) -> Phase II enzymes (gclc, hmox1a, slc7a11, nqo1, gstp2 (gstp1.1), gclm) (transcription/translation)

Members (15): ephb2a, cebpb, mafa, pik3ca, gclc, mapk8a, aimp2, nfe2l2a, prkcaa, keap1b, hmox1a, slc7a11, nqo1, gstp1.1, gclm

Compounds: Curcumin (HMDB0002269), Caffeic acid phenethyl ester (CHEBI:8062), Sulforaphane (HMDB0005792), 6-HITC (Chemspider 7991398)

Pathway name: Transcriptional activation by NRF2 in response to phytochemicals
Danio rerio pathway, WikiPathways WP3
This pathway was inferred from Homo sapiens pathway WP3.gpml (WP3_r139059) with a 100.0% conversion rate.
Classified as: oxidative stress response pathway; nuclear factor, erythroid 2 like 2 signaling pathway

Based on Surh, 2003, figure 4.

NRF2 is a transcription factor that regulates expression of many detoxification or antioxidant enzymes. The Kelch-like-ECH-associated protein 1 (KEAP1) is a cytoplasmic repressor of NRF2 that inhibits its ability to translocate to the nucleus. These two proteins interact with each other through the double glycine-rich domains of KEAP1 and a hydrophilic region in the NEH2 domain of NRF2. KEAP1 contains many cysteine residues. Phase II enzyme inducers and/or prooxidants can cause oxidation or covalent modification (R) of these cysteine residues. As a result, NRF2 is released from KEAP1. In addition, phosphorylation of NRF2 at serine (S) and threonine (T) residues by kinases such as phosphatidylinositol 3-kinase (PI3K), protein kinase C (PKC), c-Jun NH2-terminal kinase (JNK) and extracellular-signal-regulated kinase (ERK) is assumed to facilitate the dissociation of NRF2 from KEAP1 and subsequent translocation to the nucleus. p38 can both stimulate and inhibit the NRF2 nuclear translocation. In the nucleus, NRF2 associates with small MAF (the term is derived from musculoaponeurotic-fibrosarcoma virus), forming a heterodimer that binds to the antioxidant-responsive element (ARE) to stimulate gene expression. NRF2/MAF target genes encode phase II detoxification or antioxidant enzymes such as glutathione S-transferase alpha2 (GSTA2), NAD(P)H:quinone oxidoreductase (NQO1), gamma-glutamate cysteine ligase (gamma -GCLC and gamma -GCLM) and heme oxygenase-1 (HO-1). PI3K also phosphorylates the CCAAT/enhancer binding protein-beta (C/EBPbeta), inducing its translocation to the nucleus and binding to the CCAAT sequence of C/EBP-beta response element within the xenobiotic response element (XRE), in conjunction with NRF2 binding to ARE. Transfection of human neuroblastoma cells with PI3K activates ARE, which is attenuated by a pharmacological inhibitor of PI3K or dominant-negative NRF2. Curcumin and caffeic acid phenethyl ester (CAPE) disrupt the NRF2–KEAP1 complex, leading to increased NRF2 binding to ARE. Sulphoraphane directly interacts with KEAP1 by covalent binding to its thiol groups. 6-(Methylsulfinyl)hexyl isothiocyanate (6-HITC) — a sulphoraphane analogue from Japanese horseradish wasabi — stimulates nuclear translocation of NRF2, which subsequently activates ARE. Protein phosphorylation sites were added based on information from PhosphoSitePlus (R), www.phosphosite.org.

Diagram labels: Nucleus
Notes on components:
- 6-HITC: Full name: 6-(Methylsulfinyl)hexylisothiocyanate, or Japanese horseradish wasabi
References:
- Surh YJ (2003) Cancer chemoprevention with dietary phytochemicals. Nat Rev Cancer. PMID 14570043
- Niture SK et al. (2014) Regulation of Nrf2-an update. Free Radic Biol Med. PMID 23434765
- Hornbeck PV et al. (2015) PhosphoSitePlus, 2014: mutations, PTMs and recalibrations. Nucleic Acids Res. PMID 25514926